Organism: Glycine max
Source: MapMan bin assignment (PLAZA 5.0)

Regulator (3):
LOC100780566 LOC100789256 LOC100812857

MapMan bin: External stimuli response > light > red/far red light > phytochrome-mediated agravitropism
Identifier: 26.1.1.8
Parent bin: External stimuli response > light > red/far red light
Child terms with annotated genes: External stimuli response > light > red/far red light > phytochrome-mediated agravitropism > regulator (GIL1) (3)
